Organism: Nitratidesulfovibrio vulgaris Hildenborough, genome GCF_000195755.1 (Thermodesulfobacteriota); 11 of 16 orthologous groups of one pathway present.

- RsmA, 16S rRNA A1518 and A1519 N6-dimethyltransferase RsmA/KsgA/DIM1 (COG0030; EC 2.1.1.182): DVU_RS08520 (WP_041722933.1, 266 aa)
- RsmB, 16S rRNA C967 or C1407 C5-methylase, RsmB/RsmF family (COG0144; EC 2.1.1.176): DVU_RS14990 (WP_010940447.1, 431 aa), DVU_RS15780 (WP_010940618.1, 507 aa)
- RsmD, 16S rRNA G966 N2-methylase RsmD (COG0742; EC 2.1.1.171): DVU_RS07215 (WP_010938823.1, 190 aa)
- RsmE, 16S rRNA U1498 N3-methylase RsmE (COG1385; EC 2.1.1.193): DVU_RS08015 (WP_010938974.1, 249 aa)
- RsmG, 16S rRNA G527 N7-methylase RsmG (COG0357; EC 2.1.1.170): DVU_RS05895 (WP_010938546.1, 218 aa)
- RmsH, 16S rRNA C1402 N4-methylase RsmH (COG0275; EC 2.1.1.199): DVU_RS11750 (WP_010939782.1, 323 aa)
- RsmI, 16S rRNA C1402 (ribose-2'-O) methylase RsmI (COG0313; EC 2.1.1.198): DVU_RS03935 (WP_010938133.1, 275 aa)
- RimM, 16S rRNA maturation factor RimM (COG0806): DVU_RS03960 (WP_010938138.1, 176 aa)
- RsuA, 16S rRNA U516 or 23S rRNA U2605 pseudouridylate synthase RsuA (COG1187; EC 5.4.99.19): DVU_RS07935 (WP_010938958.1, 292 aa)
- YbeY, 16S rRNA maturation RNase YbeY (COG0319): DVU_RS08930 (WP_010939169.1, 162 aa)
- RlmE, 16S rRNA U1369 methylase RlmE/FtsJ (COG0293): DVU_RS10650 (WP_010939535.1, 204 aa)
Not found in this genome: RsmC (COG2813), IMP4 (COG2136), Nop10 (COG2260), Tsr3 (COG2042), GAR1 (COG3277)

Pathway or system: 16S rRNA modification.
